# Solute transport > carrier-mediated transport > APC superfamily > AAAP family > auxin transporter (AUX/LAX)

Organism: Sorghum bicolor
Source: MapMan bin assignment (PLAZA 5.0)

Genes assigned to this bin (5):
LOC8054354 LOC8060117 LOC8070688 LOC8072513 LOC8083850

Identifier: 24.2.3.4.5
Parent bin: Solute transport > carrier-mediated transport > APC superfamily > AAAP family
